Photosynthesis > photophosphorylation > photosystem II > PS-II complex > component PsbTc
Brassica napus, MapMan bin assignment (PLAZA 5.0)

Identifier: 1.1.1.2.9
Parent bin: Photosynthesis > photophosphorylation > photosystem II > PS-II complex

Genes assigned to this bin (1):
- C06p22910
